Pathway: Pentose and glucuronate interconversions - Piscinibacterium candidicorallinum
KEGG pathway pcaz00040
Organism: Piscinibacterium candidicorallinum (Prokaryotes > Bacteria > Betaproteobacteria > Piscinibacterium)
Genes are placed on KEGG's reference pathway by orthology. The organism may not use every step.
Only part of this genome's gene assignments is listed here.
Class: Metabolism > Carbohydrate metabolism

[Reactions]
  D-Glucose 1-phosphate => UDP-glucose. UTP + D-Glucose 1-phosphate <=> Diphosphate + UDP-glucose (R00289, EC 2.7.7.9). Catalysed by UTP--glucose-1-phosphate uridylyltransferase: galU (ACMDW7_04110).
  D-Ribulose 5-phosphate <=> D-Xylulose 5-phosphate (R01529, EC 5.1.3.1). Catalysed by ribulose-phosphate 3-epimerase: rpe (ACMDW7_15790).
